Protein homeostasis > ubiquitin-proteasome system > ubiquitin-fold protein conjugation > ubiquitin conjugation (ubiquitylation) > ubiquitin-ligase E3 activities > RING-domain E3 ligase activities > RING-H2-class ligase activities > ATL-subclass ligase
Acer truncatum, MapMan bin assignment (PLAZA 5.0)

Identifier: 19.2.2.1.4.3.3.1
Parent bin: Protein homeostasis > ubiquitin-proteasome system > ubiquitin-fold protein conjugation > ubiquitin conjugation (ubiquitylation) > ubiquitin-ligase E3 activities > RING-domain E3 ligase activities > RING-H2-class ligase activities

Genes assigned to this bin (53):
- Atru.chr1.3906
- Atru.chr1.4166
- Atru.chr11.1994
- Atru.chr12.176
- Atru.chr12.91
- Atru.chr12.973
- Atru.chr13.1098
- Atru.chr13.1108
- Atru.chr13.1110
- Atru.chr13.2582
- Atru.chr13.80
- Atru.chr2.1704
- Atru.chr2.3410
- Atru.chr2.473
- Atru.chr3.1324
- Atru.chr3.1325
- Atru.chr3.1337
- Atru.chr3.36
- Atru.chr3.4166
- Atru.chr3.4167
- Atru.chr3.904
- Atru.chr4.2090
- Atru.chr4.2897
- Atru.chr4.511
- Atru.chr4.516
- Atru.chr4.529
- Atru.chr4.654
- Atru.chr5.1113
- Atru.chr5.1650
- Atru.chr5.2907
- Atru.chr5.406
- Atru.chr5.46
- Atru.chr5.570
- Atru.chr5.589
- Atru.chr5.77
- Atru.chr6.1222
- Atru.chr6.1654
- Atru.chr6.1676
- Atru.chr6.2182
- Atru.chr6.2833
- Atru.chr7.1421
- Atru.chr7.2099
- Atru.chr7.2111
- Atru.chr7.497
- Atru.chr7.990
- Atru.chr8.1317
- Atru.chr8.1707
- Atru.chr8.2400
- Atru.chr9.1938
- Atru.chr9.1982
- Atru.chr9.1996
- Atru.chr9.214
- Atru.chr9.2433
